Regulon: Migut.M01039 targets (part 1 of 2)
Species: Mimulus guttatus
Database: PlantRegMap
Method: promoter scan with the factor's binding motif, no further support

Genes with the motif in their promoter (3912):
Migut.F01457, Migut.M00064, Migut.F01309, Migut.N00035, Migut.C00357, Migut.B00437, Migut.J01214, Migut.F00647, Migut.B00218, Migut.B01919, Migut.C00465, Migut.N02332, Migut.H01201, Migut.L00104, Migut.K01173, Migut.L01208, Migut.L00825, Migut.B01702, Migut.H02481, Migut.B01143, Migut.N03005, Migut.B00252, Migut.F01053, Migut.K01148, Migut.I00200,
Migut.E01419, Migut.D01960, Migut.F01815, Migut.N01875, Migut.H00842, Migut.O00615, Migut.D00284, Migut.L01959, Migut.M01095, Migut.D00920, Migut.A00987, Migut.M00487, Migut.A00687, Migut.F00238, Migut.M01286, Migut.C01375, Migut.M01909, Migut.O00698, Migut.G00483, Migut.M00842, Migut.E00992, Migut.L01650, Migut.B00302, Migut.D00704, Migut.M00540,
Migut.G00933, Migut.J00066, Migut.J01479, Migut.H01295, Migut.J01318, Migut.J00159, Migut.L00477, Migut.H00789, Migut.N00329, Migut.M00921, Migut.N01149, Migut.N00951, Migut.K01056, Migut.N00824, Migut.A01164, Migut.C00897, Migut.F01279, Migut.N00510, Migut.F01494, Migut.I00287, Migut.N02842, Migut.F00778, Migut.J01853, Migut.I00588, Migut.N02593,
Migut.J00572, Migut.M00007, Migut.N01201, Migut.L00005, Migut.E00348, Migut.B00976, Migut.I00324, Migut.C01185, Migut.K00746, Migut.L00124, Migut.L01796, Migut.L01176, Migut.H01260, Migut.E01006, Migut.D01129, Migut.N00264, Migut.I00734, Migut.O00226, Migut.J01703, Migut.J01293, Migut.F00272, Migut.A00974, Migut.L00782, Migut.F00457, Migut.B00941,
Migut.L01931, Migut.L00144, Migut.C00414, Migut.C00858, Migut.A00684, Migut.A00365, Migut.G00576, Migut.K00584, Migut.F00374, Migut.A00043, Migut.D00141, Migut.D01744, Migut.H00754, Migut.E01143, Migut.K00819, Migut.J01322, Migut.H01530, Migut.K00891, Migut.M00293, Migut.B01426, Migut.B01692, Migut.I00396, Migut.L00458, Migut.C00679, Migut.C00144,
Migut.J00477, Migut.J00994, Migut.H00822, Migut.I01182, Migut.F01997, Migut.H00640, Migut.N02565, Migut.H00517, Migut.H00109, Migut.E01515, Migut.D01553, Migut.J01824, Migut.D00990, Migut.L00405, Migut.A01180, Migut.B00139, Migut.O00775, Migut.K01157, Migut.C00828, Migut.E01710, Migut.J01570, Migut.D01076, Migut.K00739, Migut.F02029, Migut.H00346,
Migut.G00456, Migut.K01011, Migut.G01291, Migut.H01982, Migut.K00008, Migut.L00176, Migut.M00698, Migut.K01204, Migut.K00044, Migut.M00515, Migut.B00197, Migut.F01620, Migut.E00680, Migut.N00889, Migut.N01522, Migut.L00724, Migut.M00456, Migut.L01523, Migut.O00780, Migut.G00310, Migut.K01172, Migut.I00788, Migut.F00091, Migut.L01016, Migut.A00214,
Migut.F00884, Migut.C01345, Migut.O00242, Migut.D02531, Migut.N02882, Migut.N02962, Migut.C01162, Migut.H01528, Migut.J00674, Migut.D01832, Migut.D00570, Migut.N01372, Migut.G00048, Migut.D00689, Migut.O00746, Migut.F01630, Migut.B01628, Migut.E01173, Migut.G00592, Migut.B00864, Migut.N01701, Migut.N02958, Migut.F00914, Migut.N02486, Migut.L01107,
Migut.F01987, Migut.M01408, Migut.L00527, Migut.M01376, Migut.I00669, Migut.N00487, Migut.N01853, Migut.B00520, Migut.G01133, Migut.H00200, Migut.N03247, Migut.L01141, Migut.F00624, Migut.J00450, Migut.L01385, Migut.H01818, Migut.D00164, Migut.J01074, Migut.G00532, Migut.M00961, Migut.C01246, Migut.A00054, Migut.D00304, Migut.N02754, Migut.B01544,
Migut.F01408, Migut.F01302, Migut.J00164, Migut.F00356, Migut.C00659, Migut.H02192, Migut.I01082, Migut.M00819, Migut.E00384, Migut.L00805, Migut.B01597, Migut.I00267, Migut.B01019, Migut.F00104, Migut.G00283, Migut.C00747, Migut.J01817, Migut.H00573, Migut.B01538, Migut.F01381, Migut.N00597, Migut.I00356, Migut.K00544, Migut.O00353, Migut.D00821,
Migut.M00517, Migut.H00509, Migut.C01376, Migut.C00846, Migut.N02187, Migut.A01200, Migut.E01496, Migut.N01578, Migut.H00735, Migut.M01135, Migut.J00012, Migut.E00679, Migut.D01644, Migut.K00298, Migut.N00236, Migut.F00246, Migut.C00571, Migut.H02429, Migut.N01970, Migut.B00182, Migut.A00636, Migut.L00070, Migut.K00141, Migut.H00649, Migut.B00350,
Migut.H00009, Migut.F01541, Migut.N01364, Migut.D01305, Migut.O00115, Migut.D00039, Migut.F01384, Migut.J01614, Migut.N02950, Migut.F00640, Migut.L01254, Migut.H01805, Migut.I00720, Migut.G01294, Migut.J01492, Migut.M00450, Migut.D01194, Migut.K01420, Migut.N03357, Migut.B01182, Migut.F01935, Migut.A00775, Migut.G00666, Migut.J01072, Migut.N00104,
Migut.C00995, Migut.H00410, Migut.J01060, Migut.N02708, Migut.L02033, Migut.G00312, Migut.J00868, Migut.H00931, Migut.F00335, Migut.J00718, Migut.C00885, Migut.N00571, Migut.B01414, Migut.D00132, Migut.I00859, Migut.A01191, Migut.N01416, Migut.O00622, Migut.B01680, Migut.H00094, Migut.M01999, Migut.K01397, Migut.A00411, Migut.M01014, Migut.G00768,
Migut.C01181, Migut.E01619, Migut.H01786, Migut.N01091, Migut.M01716, Migut.B01467, Migut.J00158, Migut.B00758, Migut.M00630, Migut.A00231, Migut.N01282, Migut.N00141, Migut.J01609, Migut.F01172, Migut.H00072, Migut.F01553, Migut.N02514, Migut.N00897, Migut.H02171, Migut.B00457, Migut.H00751, Migut.D02301, Migut.M01296, Migut.N01178, Migut.N03162,
Migut.A00080, Migut.N00079, Migut.E00305, Migut.G00451, Migut.J00835, Migut.I00021, Migut.D01319, Migut.M00922, Migut.B00766, Migut.E00053, Migut.G00677, Migut.I00501, Migut.L01716, Migut.N02131, Migut.I01127, Migut.A00808, Migut.K00890, Migut.N02744, Migut.C00757, Migut.O00207, Migut.K00733, Migut.I00111, Migut.E01721, Migut.D00079, Migut.K00944,
Migut.D02079, Migut.E00081, Migut.B00051, Migut.B00474, Migut.B00792, Migut.D00752, Migut.D00735, Migut.C01400, Migut.N00441, Migut.D00497, Migut.L01242, Migut.N00830, Migut.D00812, Migut.B00165, Migut.L01689, Migut.C01253, Migut.F01422, Migut.H02172, Migut.O00662, Migut.J01882, Migut.H00399, Migut.D00966, Migut.G00771, Migut.J01618, Migut.I00834,
Migut.N02271, Migut.F00776, Migut.F01907, Migut.D01727, Migut.H01966, Migut.L01083, Migut.K01188, Migut.L01446, Migut.D01279, Migut.O00794, Migut.G00957, Migut.G00545, Migut.K01091, Migut.N01396, Migut.J00426, Migut.E00555, Migut.O00735, Migut.H02472, Migut.M00368, Migut.E01071, Migut.F01646, Migut.H02451, Migut.D02423, Migut.J00923, Migut.E00270,
Migut.D02071, Migut.J00812, Migut.E00881, Migut.D00744, Migut.C00615, Migut.C01013, Migut.L02001, Migut.B00023, Migut.J00325, Migut.D01627, Migut.H02551, Migut.N02080, Migut.G00014, Migut.I00389, Migut.N02734, Migut.K00279, Migut.H01578, Migut.F00739, Migut.E01082, Migut.H00338, Migut.G00838, Migut.F00403, Migut.B00033, Migut.D01830, Migut.J01533,
Migut.C00066, Migut.J01759, Migut.B01913, Migut.M01518, Migut.N02439, Migut.G00111, Migut.G00208, Migut.B00003, Migut.G00148, Migut.N02601, Migut.J01573, Migut.D01689, Migut.E00244, Migut.L01772, Migut.M00271, Migut.L00593, Migut.H02191, Migut.E00802, Migut.K00483, Migut.I00979, Migut.K01196, Migut.H02178, Migut.E01274, Migut.F00249, Migut.B01448,
Migut.A01089, Migut.I00218, Migut.E00016, Migut.O00383, Migut.O00331, Migut.K01403, Migut.F01166, Migut.F01386, Migut.K00546, Migut.N00119, Migut.E01589, Migut.C00351, Migut.L01736, Migut.L00042, Migut.I00535, Migut.J01849, Migut.L00789, Migut.E01624, Migut.N00022, Migut.E01239, Migut.L01890, Migut.K00453, Migut.O00322, Migut.M01444, Migut.H02228,
Migut.H02262, Migut.M00488, Migut.D00149, Migut.H02430, Migut.A00118, Migut.J00074, Migut.M00823, Migut.H00263, Migut.N02069, Migut.N02230, Migut.H00888, Migut.N00540, Migut.D00798, Migut.H01711, Migut.B00556, Migut.D01557, Migut.D00355, Migut.H00536, Migut.N01413, Migut.J00224, Migut.O00395, Migut.B00391, Migut.D01772, Migut.O00289, Migut.H01383,
Migut.I00428, Migut.D01948, Migut.K00290, Migut.N01278, Migut.F00256, Migut.L00463, Migut.M01036, Migut.N02490, Migut.B00947, Migut.C01401, Migut.L01636, Migut.B00789, Migut.N01936, Migut.J00926, Migut.F00866, Migut.B01026, Migut.B00138, Migut.C00710, Migut.O00700, Migut.N02738, Migut.M01429, Migut.F01967, Migut.M01193, Migut.K00479, Migut.N00879,
Migut.I00333, Migut.F01593, Migut.I00158, Migut.D00234, Migut.M00294, Migut.I00799, Migut.M01564, Migut.F00894, Migut.L01181, Migut.M01795, Migut.J00898, Migut.N01710, Migut.N03161, Migut.M01949, Migut.M01461, Migut.N03277, Migut.A00204, Migut.J01598, Migut.H00267, Migut.E01548, Migut.I00391, Migut.D00411, Migut.F02043, Migut.N02556, Migut.C01074,
Migut.D02414, Migut.H02116, Migut.H01696, Migut.F00821, Migut.B01734, Migut.A00002, Migut.G00650, Migut.L01885, Migut.N01005, Migut.M01688, Migut.D00268, Migut.L01058, Migut.N00595, Migut.O00683, Migut.B00938, Migut.I00258, Migut.F00379, Migut.N01435, Migut.C01298, Migut.G00556, Migut.L00195, Migut.I00561, Migut.B00109, Migut.G01269, Migut.N00074,
Migut.N02297, Migut.B01082, Migut.M00637, Migut.G00422, Migut.C00142, Migut.A01051, Migut.L01059, Migut.D00932, Migut.D01274, Migut.N01748, Migut.K00351, Migut.J00786, Migut.F00994, Migut.E01494, Migut.J00831, Migut.M00398, Migut.N02522, Migut.E01369, Migut.M01326, Migut.N01668, Migut.C01195, Migut.F00129, Migut.A00901, Migut.H00949, Migut.O00426,
Migut.F01361, Migut.E01337, Migut.I00441, Migut.A00619, Migut.B00018, Migut.A00690, Migut.L01836, Migut.N02712, Migut.J00929, Migut.F01813, Migut.H00230, Migut.K00085, Migut.E00501, Migut.L01478, Migut.H00150, Migut.D00534, Migut.J01656, Migut.K01291, Migut.K00510, Migut.J01549, Migut.J00587, Migut.E00928, Migut.D00366, Migut.M00165, Migut.D00773,
Migut.B01304, Migut.N01841, Migut.H01173, Migut.D01580, Migut.J00922, Migut.N03066, Migut.A01131, Migut.L01138, Migut.N02272, Migut.C00458, Migut.G00797, Migut.N01477, Migut.M02009, Migut.N00720, Migut.H00352, Migut.D00678, Migut.O00433, Migut.G00140, Migut.H00807, Migut.D00083, Migut.E00246, Migut.A00385, Migut.G00763, Migut.B01762, Migut.L01604,
Migut.H02043, Migut.N01197, Migut.J00323, Migut.N00015, Migut.D01152, Migut.M00388, Migut.H00048, Migut.J00620, Migut.H00001, Migut.L01942, Migut.D00775, Migut.J00389, Migut.F00418, Migut.M01886, Migut.J00344, Migut.N03250, Migut.J01267, Migut.O00927, Migut.L01935, Migut.L01245, Migut.N00701, Migut.M01576, Migut.E00509, Migut.F00940, Migut.K00942,
Migut.I01077, Migut.D01896, Migut.E00389, Migut.G00787, Migut.F01488, Migut.N01427, Migut.A00828, Migut.E00301, Migut.H00846, Migut.A00732, Migut.F01094, Migut.J00710, Migut.F01660, Migut.J00466, Migut.I00030, Migut.A01148, Migut.B01816, Migut.D00340, Migut.A00431, Migut.N01870, Migut.D01556, Migut.N02675, Migut.M01792, Migut.L00871, Migut.M01211,
Migut.C00590, Migut.E00506, Migut.H02002, Migut.K00949, Migut.M00952, Migut.B00442, Migut.O00393, Migut.G01230, Migut.F00402, Migut.F00637, Migut.H01769, Migut.F00990, Migut.L00033, Migut.K00959, Migut.I01056, Migut.L00906, Migut.H01187, Migut.G00938, Migut.F01914, Migut.O00660, Migut.D01118, Migut.G01286, Migut.H01656, Migut.H00007, Migut.C00370,
Migut.N03287, Migut.M01741, Migut.N01276, Migut.A00917, Migut.M01874, Migut.H01447, Migut.J01588, Migut.M01258, Migut.K01116, Migut.D01629, Migut.E00970, Migut.J01093, Migut.O00254, Migut.N00014, Migut.G00235, Migut.J01647, Migut.N02088, Migut.E00009, Migut.E00435, Migut.M01814, Migut.F00767, Migut.A00087, Migut.N01519, Migut.B00712, Migut.G00070,
Migut.D00535, Migut.N01358, Migut.E01136, Migut.N02869, Migut.N02406, Migut.A00872, Migut.B01909, Migut.N01574, Migut.L00499, Migut.C00558, Migut.F00259, Migut.K00395, Migut.E00832, Migut.H01050, Migut.N02231, Migut.M00416, Migut.N00586, Migut.H00144, Migut.J01039, Migut.I00386, Migut.K01153, Migut.E01202, Migut.D01725, Migut.C00519, Migut.H02026,
Migut.M01936, Migut.H02403, Migut.J00902, Migut.C00473, Migut.N01611, Migut.N02917, Migut.I00239, Migut.L00968, Migut.N02949, Migut.C00648, Migut.O00760, Migut.N03002, Migut.H01406, Migut.C01377, Migut.J01571, Migut.L01732, Migut.C00778, Migut.K01373, Migut.F00278, Migut.J00451, Migut.N02301, Migut.N02463, Migut.B00809, Migut.O00750, Migut.M01449,
Migut.L00248, Migut.E00706, Migut.C00034, Migut.A00477, Migut.D00317, Migut.K00182, Migut.H01796, Migut.B00478, Migut.L01112, Migut.M01864, Migut.E01330, Migut.N02562, Migut.N03124, Migut.B00015, Migut.C01384, Migut.E00347, Migut.L00753, Migut.O00640, Migut.A00081, Migut.D02415, Migut.N02087, Migut.M00181, Migut.E01148, Migut.C01126, Migut.E01420,
Migut.M01528, Migut.L01553, Migut.F01938, Migut.H01995, Migut.J01832, Migut.F02120, Migut.F01888, Migut.L01932, Migut.H00446, Migut.O00257, Migut.I00016, Migut.K00224, Migut.D02287, Migut.F00326, Migut.B00251, Migut.F00496, Migut.K01328, Migut.D01573, Migut.L01332, Migut.F00336, Migut.N02345, Migut.L00169, Migut.K01061, Migut.J00087, Migut.H00730,
Migut.D01095, Migut.N01645, Migut.J01891, Migut.M01364, Migut.D02548, Migut.H01444, Migut.B01145, Migut.D01540, Migut.E01078, Migut.O00398, Migut.O00185, Migut.F00225, Migut.C01105, Migut.M00516, Migut.M01235, Migut.N00562, Migut.G00883, Migut.F00210, Migut.N01444, Migut.A00414, Migut.J00188, Migut.F00598, Migut.K01360, Migut.E01811, Migut.M00486,
Migut.K00299, Migut.L00937, Migut.N01362, Migut.H02044, Migut.K00486, Migut.F02070, Migut.E01753, Migut.D01760, Migut.N00682, Migut.H01975, Migut.F01120, Migut.E00498, Migut.N02261, Migut.H02410, Migut.B00768, Migut.F01947, Migut.M01782, Migut.C00994, Migut.G00245, Migut.N00565, Migut.G01173, Migut.A00956, Migut.C01299, Migut.E00035, Migut.D02494,
Migut.M00948, Migut.N00603, Migut.L00355, Migut.J01314, Migut.A00341, Migut.K01418, Migut.O00162, Migut.B00300, Migut.G01248, Migut.H01674, Migut.M01072, Migut.G01052, Migut.K01516, Migut.E01474, Migut.I00718, Migut.N01189, Migut.N01833, Migut.K00963, Migut.D00902, Migut.J01312, Migut.D02511, Migut.D01232, Migut.N01164, Migut.B00239, Migut.O00282,
Migut.K00565, Migut.N03347, Migut.O00832, Migut.A00263, Migut.E00176, Migut.J01086, Migut.E00043, Migut.F00566, Migut.N02864, Migut.H01837, Migut.F00489, Migut.G00491, Migut.D00237, Migut.H01092, Migut.C00750, Migut.E00084, Migut.N02652, Migut.H00173, Migut.E01016, Migut.B00752, Migut.E00700, Migut.J01048, Migut.K00333, Migut.L00516, Migut.N00554,
Migut.L01238, Migut.D01025, Migut.H00126, Migut.H00684, Migut.J00767, Migut.H01764, Migut.B01901, Migut.N01707, Migut.J01435, Migut.N01912, Migut.G00088, Migut.N03059, Migut.B00092, Migut.M01457, Migut.L01368, Migut.C00764, Migut.D01664, Migut.L01417, Migut.O00758, Migut.F01056, Migut.C01086, Migut.G00635, Migut.F00026, Migut.J00060, Migut.B01774,
Migut.B00310, Migut.M00772, Migut.M01775, Migut.L00548, Migut.D00478, Migut.K00028, Migut.H00964, Migut.H01149, Migut.I00395, Migut.M00079, Migut.H00340, Migut.D00522, Migut.H00426, Migut.N00199, Migut.D01105, Migut.K01314, Migut.L00755, Migut.L01655, Migut.F01891, Migut.C00160, Migut.M00816, Migut.J00494, Migut.O00224, Migut.D00206, Migut.N00919,
Migut.G00384, Migut.C01190, Migut.F00437, Migut.H00650, Migut.F00337, Migut.A01048, Migut.L01829, Migut.B00951, Migut.M00182, Migut.M01049, Migut.F01052, Migut.J00753, Migut.A00938, Migut.L01876, Migut.N02625, Migut.D01264, Migut.O00833, Migut.A01145, Migut.M01310, Migut.H01282, Migut.L01265, Migut.H00313, Migut.F00774, Migut.E00644, Migut.D01527,
Migut.L00375, Migut.N02346, Migut.M01524, Migut.B00235, Migut.E01128, Migut.M01806, Migut.L00662, Migut.N03230, Migut.B00024, Migut.A00509, Migut.L01353, Migut.L01142, Migut.D00881, Migut.C00130, Migut.I00975, Migut.F01713, Migut.A00021, Migut.D01098, Migut.J00191, Migut.N01298, Migut.E01607, Migut.B00931, Migut.N00605, Migut.H00146, Migut.L02034,
Migut.I00482, Migut.L01510, Migut.K00948, Migut.E00076, Migut.D01583, Migut.N02998, Migut.N02161, Migut.H01232, Migut.L00785, Migut.L00744, Migut.H00833, Migut.G00438, Migut.B01006, Migut.M01687, Migut.N01562, Migut.M01656, Migut.O00099, Migut.D00006, Migut.M01425, Migut.C01021, Migut.B01682, Migut.H02402, Migut.O00103, Migut.G00103, Migut.H02509,
Migut.N01405, Migut.G00149, Migut.L01569, Migut.F01654, Migut.L01916, Migut.G00255, Migut.O00163, Migut.L01230, Migut.F01111, Migut.F00891, Migut.J01405, Migut.N00262, Migut.A00943, Migut.E00908, Migut.J00431, Migut.M01161, Migut.H01224, Migut.G00180, Migut.D01080, Migut.A00442, Migut.H02112, Migut.J00327, Migut.C00974, Migut.D01922, Migut.F00565,
Migut.A00803, Migut.O00102, Migut.C00365, Migut.N03315, Migut.F00614, Migut.J01616, Migut.B00402, Migut.M00265, Migut.B00203, Migut.L00977, Migut.N02997, Migut.J00796, Migut.F00641, Migut.D01724, Migut.B01636, Migut.D00297, Migut.E00366, Migut.G00011, Migut.L01000, Migut.H02405, Migut.B01250, Migut.N00866, Migut.L00735, Migut.B01137, Migut.M00853,
Migut.N02242, Migut.N02591, Migut.A01004, Migut.L00395, Migut.G00544, Migut.L01161, Migut.I00007, Migut.F01015, Migut.G00923, Migut.D00184, Migut.B01716, Migut.L00173, Migut.C00427, Migut.F00440, Migut.K00448, Migut.I00460, Migut.J01090, Migut.G00878, Migut.H02314, Migut.J00737, Migut.M02014, Migut.F00668, Migut.C01295, Migut.D00719, Migut.A00743,
Migut.L00252, Migut.A00006, Migut.L01875, Migut.N01037, Migut.M01354, Migut.C00794, Migut.D00641, Migut.B00564, Migut.I01143, Migut.J01192, Migut.L01163, Migut.O00476, Migut.H00929, Migut.F00228, Migut.L01220, Migut.D02445, Migut.D00572, Migut.K01003, Migut.G01117, Migut.K00047, Migut.M00041, Migut.N02614, Migut.D01233, Migut.N03131, Migut.L01493,
Migut.N00689, Migut.E00839, Migut.H02150, Migut.N03146, Migut.A00680, Migut.A00117, Migut.C01409, Migut.C00298, Migut.G01198, Migut.K01034, Migut.E00661, Migut.F01132, Migut.I00548, Migut.K00512, Migut.N01131, Migut.M00057, Migut.K00014, Migut.M00094, Migut.H00749, Migut.O00593, Migut.O00589, Migut.H00519, Migut.K00121, Migut.N02922, Migut.G00611,
Migut.J01489, Migut.G00738, Migut.O00013, Migut.G01074, Migut.N01898, Migut.B00548, Migut.N00708, Migut.L00771, Migut.G01040, Migut.A01151, Migut.A00594, Migut.K00503, Migut.C00789, Migut.G00921, Migut.F00823, Migut.H00522, Migut.D02158, Migut.A00961, Migut.M00787, Migut.G00786, Migut.M01086, Migut.F00862, Migut.H00741, Migut.B00973, Migut.F00387,
Migut.D00525, Migut.N00646, Migut.N02912, Migut.F00987, Migut.F01669, Migut.N00436, Migut.F00122, Migut.E00204, Migut.L00902, Migut.D00427, Migut.E01523, Migut.E01499, Migut.K00476, Migut.H00496, Migut.J01168, Migut.K00263, Migut.H01025, Migut.D01036, Migut.A00107, Migut.D01258, Migut.A00344, Migut.N00757, Migut.G00719, Migut.K00357, Migut.K01379,
Migut.H01174, Migut.M01176, Migut.B00260, Migut.B01771, Migut.M00727, Migut.N00058, Migut.G00191, Migut.N01304, Migut.N00092, Migut.J01621, Migut.D02246, Migut.M01416, Migut.H02206, Migut.G00376, Migut.K00379, Migut.D00908, Migut.D00954, Migut.M01944, Migut.D00382, Migut.F01731, Migut.G00903, Migut.D02266, Migut.M00803, Migut.L01432, Migut.E00145,
Migut.J01223, Migut.B01175, Migut.G00261, Migut.F01845, Migut.H02311, Migut.I00586, Migut.C01278, Migut.D00515, Migut.G01112, Migut.I01105, Migut.A00839, Migut.A00349, Migut.N02335, Migut.J01170, Migut.D00617, Migut.G00246, Migut.K00545, Migut.E01113, Migut.B00705, Migut.F02078, Migut.K00212, Migut.F01681, Migut.L01229, Migut.L00296, Migut.E00034,
Migut.L00175, Migut.D00201, Migut.N02470, Migut.H00052, Migut.D02320, Migut.M01945, Migut.I00642, Migut.N02226, Migut.C00081, Migut.L00299, Migut.B00545, Migut.E00112, Migut.L01579, Migut.D02379, Migut.G01128, Migut.N02918, Migut.A00197, Migut.F00700, Migut.E01541, Migut.K01203, Migut.B00799, Migut.H01031, Migut.M00767, Migut.H00787, Migut.H01218,
Migut.I00393, Migut.L01270, Migut.A00067, Migut.G00214, Migut.B01863, Migut.J01344, Migut.K00866, Migut.H01085, Migut.E00888, Migut.O00921, Migut.G00641, Migut.L01808, Migut.E00436, Migut.M00883, Migut.D02111, Migut.B00301, Migut.I00337, Migut.D00799, Migut.H01017, Migut.B00201, Migut.L00646, Migut.J01815, Migut.M00569, Migut.N02780, Migut.N00727,
Migut.C00731, Migut.F01749, Migut.M01609, Migut.D00896, Migut.N02257, Migut.F01514, Migut.J00454, Migut.D00073, Migut.G00059, Migut.M00370, Migut.N01718, Migut.H00421, Migut.D01208, Migut.B00120, Migut.C00485, Migut.L01321, Migut.D00018, Migut.A01170, Migut.E00775, Migut.N03140, Migut.C00663, Migut.F00444, Migut.M01502, Migut.F01017, Migut.D01565,
Migut.L00351, Migut.N02404, Migut.L01513, Migut.A00916, Migut.K01064, Migut.M01574, Migut.I00668, Migut.I00599, Migut.K00143, Migut.F01010, Migut.A00088, Migut.J00193, Migut.N02083, Migut.N00467, Migut.G01179, Migut.C00050, Migut.L01271, Migut.F01129, Migut.J00132, Migut.L00212, Migut.H01501, Migut.D00743, Migut.H00582, Migut.F00038, Migut.K00053,
Migut.D00113, Migut.F00572, Migut.K01370, Migut.H01122, Migut.A00511, Migut.J00890, Migut.M01545, Migut.C00696, Migut.J01654, Migut.N01714, Migut.N01047, Migut.J01642, Migut.H00948, Migut.D00807, Migut.C00594, Migut.M01227, Migut.K01007, Migut.D01835, Migut.H01114, Migut.J00889, Migut.H02203, Migut.H02237, Migut.B01848, Migut.N03122, Migut.N02990,
Migut.G00012, Migut.J01334, Migut.B00992, Migut.H02427, Migut.M01542, Migut.N01252, Migut.K00257, Migut.O00659, Migut.D00937, Migut.I00298, Migut.G00811, Migut.N01532, Migut.H00950, Migut.D01181, Migut.G01299, Migut.N03218, Migut.I01211, Migut.J01277, Migut.L01001, Migut.O00390, Migut.N00945, Migut.B00244, Migut.A00278, Migut.K00377, Migut.G00327,
Migut.L01881, Migut.N00625, Migut.J01683, Migut.K01229, Migut.K00343, Migut.N00680, Migut.B01844, Migut.N01433, Migut.D02478, Migut.M01721, Migut.H01616, Migut.F01921, Migut.E01117, Migut.A00701, Migut.A00029, Migut.J01171, Migut.D02242, Migut.J01525, Migut.N02225, Migut.F01245, Migut.L00095, Migut.I00940, Migut.N01889, Migut.I00920, Migut.E00088,
Migut.E00005, Migut.L01537, Migut.E01631, Migut.K00955, Migut.D00571, Migut.N01663, Migut.F00063, Migut.H01227, Migut.J01353, Migut.C01125, Migut.H02426, Migut.I00515, Migut.N01598, Migut.A00325, Migut.M01492, Migut.E01505, Migut.N02405, Migut.L00957, Migut.B00723, Migut.M00216, Migut.F01443, Migut.H01068, Migut.E01351, Migut.B01412, Migut.E00340,
Migut.J00860, Migut.N00688, Migut.N02718, Migut.O00478, Migut.H02307, Migut.J00449, Migut.H00249, Migut.C00040, Migut.M00851, Migut.N02458, Migut.E00743, Migut.L00852, Migut.I00618, Migut.H00003, Migut.I00341, Migut.F01530, Migut.C01293, Migut.O00386, Migut.L01895, Migut.F00014, Migut.D00374, Migut.N03115, Migut.O00036, Migut.N01586, Migut.N01296,
Migut.K00800, Migut.M01822, Migut.E01005, Migut.M01508, Migut.H01445, Migut.G00711, Migut.A00514, Migut.F01178, Migut.D01847, Migut.D00401, Migut.N00932, Migut.H01694, Migut.H01514, Migut.D01871, Migut.H02097, Migut.K00596, Migut.D01901, Migut.N02123, Migut.O00339, Migut.C00444, Migut.N01539, Migut.D00146, Migut.H02159, Migut.B01031, Migut.B00781,
Migut.L00910, Migut.H00266, Migut.C00584, Migut.N02222, Migut.M00139, Migut.J01572, Migut.B00007, Migut.L01556, Migut.M01856, Migut.L01078, Migut.J00479, Migut.B00936, Migut.N00037, Migut.I00715, Migut.D01440, Migut.K00400, Migut.N00925, Migut.C00887, Migut.N02356, Migut.D00758, Migut.J01109, Migut.E01214, Migut.C00441, Migut.I00607, Migut.I00744,
Migut.B01252, Migut.D01019, Migut.B00616, Migut.A00348, Migut.B00303, Migut.I00995, Migut.J00063, Migut.B01123, Migut.F01745, Migut.A00923, Migut.E01043, Migut.N01808, Migut.H01266, Migut.N02446, Migut.E00370, Migut.D01708, Migut.K00556, Migut.O00124, Migut.N00026, Migut.M01588, Migut.I00186, Migut.N02304, Migut.D02259, Migut.H01691, Migut.E00202,
Migut.E01160, Migut.F00020, Migut.F01102, Migut.C01410, Migut.F00817, Migut.B01256, Migut.N02527, Migut.D01483, Migut.G01193, Migut.E00633, Migut.G01148, Migut.H01496, Migut.A01154, Migut.C01067, Migut.K01433, Migut.D00672, Migut.D00178, Migut.K00956, Migut.G00242, Migut.C00916, Migut.H01980, Migut.L01851, Migut.A00255, Migut.O00490, Migut.K00965,
Migut.N00425, Migut.M01858, Migut.B00890, Migut.D00131, Migut.H00758, Migut.D01154, Migut.H00809, Migut.C00987, Migut.H02001, Migut.M01300, Migut.L01028, Migut.N00937, Migut.N01310, Migut.N03100, Migut.E01507, Migut.L00829, Migut.A00515, Migut.E01056, Migut.N00760, Migut.K00929, Migut.F00159, Migut.J00990, Migut.L01923, Migut.K00780, Migut.D00956,
Migut.I00091, Migut.M00309, Migut.J00088, Migut.N02656, Migut.M01332, Migut.G01217, Migut.H00182, Migut.I00165, Migut.L01823, Migut.I00366, Migut.H02545, Migut.F01115, Migut.N00490, Migut.B00968, Migut.B01915, Migut.J00101, Migut.F00790, Migut.D00549, Migut.L01173, Migut.M00776, Migut.O00256, Migut.M00024, Migut.O00948, Migut.J01169, Migut.F01013,
Migut.L01422, Migut.A00963, Migut.D00189, Migut.L01886, Migut.L00790, Migut.N02644, Migut.J01444, Migut.D01560, Migut.L00959, Migut.M00661, Migut.J00711, Migut.L00703, Migut.L01454, Migut.N02785, Migut.H01489, Migut.M00029, Migut.D01564, Migut.D02468, Migut.M00945, Migut.G01220, Migut.A00797, Migut.B01494, Migut.H00304, Migut.M01261, Migut.K00162,
Migut.L00688, Migut.M01432, Migut.H01965, Migut.G00643, Migut.D01119, Migut.F01942, Migut.G00475, Migut.J01550, Migut.D01220, Migut.H01878, Migut.L00589, Migut.L00199, Migut.D02534, Migut.C00290, Migut.I00997, Migut.H01484, Migut.F01664, Migut.J00476, Migut.G01229, Migut.L00037, Migut.M01024, Migut.N02191, Migut.D01861, Migut.D02268, Migut.F00901,
Migut.D02393, Migut.H00145, Migut.A01128, Migut.D00173, Migut.D00494, Migut.E01255, Migut.K00603, Migut.I00144, Migut.E00109, Migut.B00423, Migut.B01750, Migut.C00591, Migut.L00203, Migut.I00432, Migut.C01176, Migut.F02037, Migut.F01690, Migut.H01205, Migut.I00942, Migut.H01035, Migut.B01174, Migut.H00204, Migut.C00599, Migut.F00687, Migut.B00509,
Migut.M00454, Migut.F00007, Migut.H00713, Migut.H00356, Migut.H02378, Migut.H00015, Migut.N02993, Migut.B00745, Migut.K00789, Migut.H01230, Migut.H01773, Migut.L00885, Migut.H01469, Migut.M01361, Migut.M01111, Migut.N00086, Migut.M01419, Migut.B00528, Migut.J01158, Migut.L00896, Migut.J00485, Migut.G00904, Migut.K00675, Migut.H00641, Migut.E01371,
Migut.O00781, Migut.I00193, Migut.B00093, Migut.H00233, Migut.L01144, Migut.J01243, Migut.D00736, Migut.F00933, Migut.H01590, Migut.E01003, Migut.J00768, Migut.A00761, Migut.F00433, Migut.D01094, Migut.F00466, Migut.A01177, Migut.J00561, Migut.M01070, Migut.D02581, Migut.I00315, Migut.F00391, Migut.N00350, Migut.E00599, Migut.D01719, Migut.L00291,
Migut.H00163, Migut.H02352, Migut.A00248, Migut.O00895, Migut.E01502, Migut.D01062, Migut.F01639, Migut.J00817, Migut.J01043, Migut.A00639, Migut.E01023, Migut.D02123, Migut.M00573, Migut.D02479, Migut.I00948, Migut.B00223, Migut.E00899, Migut.L00219, Migut.G00620, Migut.G00751, Migut.G00867, Migut.G01311, Migut.O00251, Migut.G01142, Migut.E00040,
Migut.J00152, Migut.K00742, Migut.F00376, Migut.H00361, Migut.L00354, Migut.H00507, Migut.K01009, Migut.F00168, Migut.G00452, Migut.F00191, Migut.J01599, Migut.F01922, Migut.A00491, Migut.I00331, Migut.B01545, Migut.A00134, Migut.M00628, Migut.M01184, Migut.G00897, Migut.K01424, Migut.L01832, Migut.B01476, Migut.H00548, Migut.L00907, Migut.I00547,
Migut.E01285, Migut.E01403, Migut.B00294, Migut.M02031, Migut.K00832, Migut.N02133, Migut.N00160, Migut.N02391, Migut.K00710, Migut.E01509, Migut.M01217, Migut.N03364, Migut.N00378, Migut.E01429, Migut.L00325, Migut.G00881, Migut.E00757, Migut.E01065, Migut.M00919, Migut.O00565, Migut.N00031, Migut.I00358, Migut.J00992, Migut.C00905, Migut.H01239,
Migut.G00171, Migut.N01732, Migut.H00151, Migut.J00452, Migut.K00623, Migut.M01785, Migut.E01335, Migut.M00241, Migut.L00036, Migut.O00400, Migut.H02373, Migut.H01355, Migut.K00524, Migut.N00140, Migut.E00837, Migut.G01071, Migut.B01000, Migut.N01736, Migut.L00783, Migut.G00417, Migut.L01521, Migut.E00699, Migut.D00455, Migut.A00146, Migut.D01087,
Migut.L01755, Migut.E00394, Migut.O00784, Migut.F02026, Migut.K00301, Migut.E00882, Migut.M01336, Migut.L01275, Migut.F00777, Migut.C00131, Migut.C00662, Migut.D00245, Migut.H01756, Migut.F01168, Migut.D00574, Migut.M00832, Migut.J00208, Migut.M01879, Migut.F01741, Migut.K00953, Migut.B01769, Migut.M00209, Migut.H00590, Migut.L01153, Migut.K01063,
Migut.I00012, Migut.G00758, Migut.D00539, Migut.A01030, Migut.M00387, Migut.J01144, Migut.D00979, Migut.I01002, Migut.N03209, Migut.N03040, Migut.L02037, Migut.M01087, Migut.E00478, Migut.B00974, Migut.N02350, Migut.F01382, Migut.I00490, Migut.N02312, Migut.G00542, Migut.L01219, Migut.C01237, Migut.D00883, Migut.M00074, Migut.F01253, Migut.L00413
